Organism: Saccharopolyspora rectivirgula. Proteins placed by automatic annotation (unreviewed entries).

Sub-pathway: 7,8-dihydroneopterin triphosphate from GTP
Step 1 of 1: GTP cyclohydrolase I (EC 3.5.4.16). Genes: folE (GU90_15505, A0A073B7R1)
  GTP + H2O = 7,8-dihydroneopterin 3'-triphosphate + formate + H(+) [RHEA:17473]

Pathway: 7,8-dihydroneopterin triphosphate biosynthesis (cofactor biosynthesis) in Saccharopolyspora rectivirgula.
